One subsystem of Zygosaccharomyces_rouxii (Yeast-Species-GEMs, models), a genome-scale metabolic model of Zygosaccharomyces rouxii: 31 reactions and 18 genes.

reaction | equation | compartment | EC | gene rule | PMID
2-deoxy-D-arabino-heptulosonate 7-phosphate synthetase | D-erythrose 4-phosphate + H2O + phosphoenolpyruvate → 7-phospho-2-dehydro-3-deoxy-D-arabino-heptonic acid + phosphate | mitochondrion | 2.5.1.54 | ARO3 [C5DX11_ZYGRC] | -
3-deoxy-D-arabino-heptulosonate 7-phosphate synthetase | D-erythrose 4-phosphate + H2O + phosphoenolpyruvate → 7-phospho-2-dehydro-3-deoxy-D-arabino-heptonic acid + phosphate | cytoplasm | 2.5.1.54 | ARO3 [C5DX11_ZYGRC] | -
3-dehydroquinate synthase | 7-phospho-2-dehydro-3-deoxy-D-arabino-heptonic acid → 3-dehydroquinate + phosphate | cytoplasm | 1.1.1.25, 2.5.1.19, 2.7.1.71, 4.2.1.10, 4.2.3.4 | ARO1 [ARO1_ZYGRC] | -
3-dehydroquinate dehydratase | 3-dehydroquinate → 3-dehydroshikimate + H2O | cytoplasm | 1.1.1.25, 2.5.1.19, 2.7.1.71, 4.2.1.10, 4.2.3.4 | ARO1 [ARO1_ZYGRC] | -
shikimate dehydrogenase | 3-dehydroshikimate + H+ + NADPH → NADP(+) + shikimate | cytoplasm | 1.1.1.25, 2.5.1.19, 2.7.1.71, 4.2.1.10, 4.2.3.4 | ARO1 [ARO1_ZYGRC] | -
prephenate dehydrogenase (NADP) | NADP(+) + prephenate → 3-(4-hydroxyphenyl)pyruvate + carbon dioxide + NADPH | cytoplasm | 1.3.1.13 | TYR1 [C5DQC5_ZYGRC] | -
tyrosine transaminase | 3-(4-hydroxyphenyl)pyruvate + L-glutamate ⇌ 2-oxoglutarate + L-tyrosine | cytoplasm | 2.6.1.39, 2.6.1.57 | ARO8 [C5DT73_ZYGRC] | -
2-aminoadipate transaminase | 2-oxoadipic acid + L-glutamate ⇌ 2-oxoglutarate + L-2-aminoadipate | cytoplasm | 2.6.1.39, 2.6.1.57, 2.6.1.7 | ZYRO0B11088g [C5DRT1_ZYGRC] or ARO8 [C5DT73_ZYGRC] or BNA3 [C5E1F8_ZYGRC] | -
aspartate transaminase | 2-oxoglutarate + L-aspartate ⇌ L-glutamate + oxaloacetate | cytoplasm | 2.6.1.1 | AAT2 [C5DRL3_ZYGRC] or AAT1 [C5DZC7_ZYGRC] | -
histidinol-phosphate transaminase | 3-(imidazol-4-yl)-2-oxopropyl dihydrogen phosphate + L-glutamate → 2-oxoglutarate + L-histidinol phosphate | cytoplasm | 2.6.1.9 | HIS5 [C5DPA3_ZYGRC] | -
L-erythro-4-hydroxyglutamate:2-oxoglutarate aminotransferase | 2-oxoglutarate + erythro-4-hydroxy-L-glutamic acid → 4-hydroxy-2-oxoglutarate + L-glutamate | cytoplasm | 2.6.1.1 | AAT2 [C5DRL3_ZYGRC] | -
phenylalanine transaminase | 2-oxoglutarate + L-phenylalanine ⇌ keto-phenylpyruvate + L-glutamate | cytoplasm | 2.6.1.39, 2.6.1.57 | ARO8 [C5DT73_ZYGRC] | -
phenylalanine transaminase | L-phenylalanine + pyruvate ⇌ keto-phenylpyruvate + L-alanine | cytoplasm | 2.6.1.57, 2.6.1.7 | ARO9 [C5DZL2_ZYGRC] | -
tryptophan transaminase | keto-phenylpyruvate + L-tryptophan → indole-3-pyruvate + L-phenylalanine | cytoplasm | 2.6.1.57, 2.6.1.7 | ARO9 [C5DZL2_ZYGRC] | -
tyrosine transaminase | 3-(4-hydroxyphenyl)pyruvate + L-alanine ⇌ L-tyrosine + pyruvate | cytoplasm | 2.6.1.57, 2.6.1.7 | ARO9 [C5DZL2_ZYGRC] | -
tryptophan transaminase | 2-oxoglutarate + L-tryptophan → indole-3-pyruvate + L-glutamate | cytoplasm | 2.6.1.39, 2.6.1.57 | ARO8 [C5DT73_ZYGRC] | -
shikimate kinase | ATP + shikimate → 3-phosphoshikimic acid + ADP + H+ | cytoplasm | 1.1.1.25, 2.5.1.19, 2.7.1.71, 4.2.1.10, 4.2.3.4 | ARO1 [ARO1_ZYGRC] | -
3-phosphoshikimate 1-carboxyvinyltransferase | 3-phosphoshikimic acid + phosphoenolpyruvate → 5-O-(1-carboxyvinyl)-3-phosphoshikimic acid + phosphate | cytoplasm | 1.1.1.25, 2.5.1.19, 2.7.1.71, 4.2.1.10, 4.2.3.4 | ARO1 [ARO1_ZYGRC] | -
chorismate synthase | 5-O-(1-carboxyvinyl)-3-phosphoshikimic acid → chorismate + phosphate | cytoplasm | 4.2.3.5 | ARO2 [C5DPE2_ZYGRC] | -
anthranilate synthase | chorismate + L-glutamine → anthranilate + H+ + L-glutamate + pyruvate | cytoplasm | 4.1.3.27 | TRP2 [C5DQU0_ZYGRC] and TRP3 [C5DZ89_ZYGRC] | -
anthranilate phosphoribosyltransferase | anthranilate + PRPP → diphosphate + N-(5-phospho-beta-D-ribosyl)anthranilate | cytoplasm | 2.4.2.18 | TRP4 [C5DY18_ZYGRC] | -
phosphoribosylanthranilate isomerase | N-(5-phospho-beta-D-ribosyl)anthranilate → 1-(2-carboxyphenylamino)-1-deoxy-D-ribulose 5-phosphate | cytoplasm | 5.3.1.24 | TRP1 [C5DPN7_ZYGRC] | -
indole-3-glycerol-phosphate synthase | 1-(2-carboxyphenylamino)-1-deoxy-D-ribulose 5-phosphate + H+ → 1-C-(indol-3-yl)glycerol 3-phosphate + carbon dioxide + H2O | cytoplasm | 4.1.1.48, 4.1.3.27 | TRP3 [C5DZ89_ZYGRC] | -
tryptophan synthase (indoleglycerol phosphate) | 1-C-(indol-3-yl)glycerol 3-phosphate + L-serine → glyceraldehyde 3-phosphate + H2O + L-tryptophan | cytoplasm | 4.2.1.20 | TRP5 [C5E048_ZYGRC] | -
chorismate mutase | chorismate → prephenate | cytoplasm | 5.4.99.5 | ARO7 [C5DUE5_ZYGRC] | -
prephenate dehydratase | H+ + prephenate → carbon dioxide + H2O + keto-phenylpyruvate | cytoplasm | 4.2.1.51 | PHA2 [C5DSU3_ZYGRC] | -
aspartate transaminase | L-glutamate + oxaloacetate → 2-oxoglutarate + L-aspartate | mitochondrion | 2.6.1.1 | AAT1 [C5DZC7_ZYGRC] | -
L-erythro-4-hydroxyglutamate:2-oxoglutarate aminotransferase | 2-oxoglutarate + erythro-4-hydroxy-L-glutamic acid → 4-hydroxy-2-oxoglutarate + L-glutamate | mitochondrion | 2.6.1.1 | AAT1 [C5DZC7_ZYGRC] | -
aspartate transaminase | 2-oxoglutarate + L-aspartate ⇌ L-glutamate + oxaloacetate | peroxisome | 2.6.1.1 | AAT2 [C5DRL3_ZYGRC] | -
tyrosine transaminase | 3-(4-hydroxyphenyl)pyruvate + L-glutamate → 2-oxoglutarate + L-tyrosine | peroxisome | 2.6.1.1 | AAT2 [C5DRL3_ZYGRC] | -
L-erythro-4-hydroxyglutamate:2-oxoglutarate aminotransferase | 2-oxoglutarate + erythro-4-hydroxy-L-glutamic acid → 4-hydroxy-2-oxoglutarate + L-glutamate | peroxisome | 2.6.1.1 | AAT2 [C5DRL3_ZYGRC] | -

Genes: ZYRO0B11088g, ARO8, BNA3, ARO3, ARO1, TRP4, TRP2, TRP3, AAT2, AAT1, ARO7, ARO2, HIS5, TRP1, PHA2, TYR1, TRP5, ARO9

Subsystem: Phenylalanine, tyrosine and tryptophan biosynthesis